A KEGG organism pathway
Organism: Polymorphospora rubra (Prokaryotes > Bacteria > Actinomycetota > Polymorphospora)
Projected from a reference pathway through KEGG orthologs, so not all of it need apply to this organism.

## Interactions and regulation (reference wiring, genes placed by orthology)
* Key: -> activation, -| inhibition, => induced expression, =| repressed expression, --- binding, -+- dissociation, ..> indirect effect, -/- lost interaction, ... state change.
* Orthophosphate is linked to Prubr_35850 [phoR]/Prubr_62940 [phoR] (relation type not given)
* Orthophosphate is linked to Prubr_31630 [senX3] (relation type not given)
* Prubr_31630 [senX3] -> Prubr_31640 [regX3] (phosphorylation)
* Prubr_31640 [regX3] => pstS/Prubr_53240 [pstS]/Prubr_61170 [pstS]; Prubr_31630 [senX3]
* Potassium cation -> Prubr_54430 [kdpD]
* Prubr_54430 [kdpD] -> Prubr_54420 [kdpE] (phosphorylation)
* Prubr_54420 [kdpE] => kdpA; kdpB; Prubr_54440 [kdpC]
* Prubr_41770 [desK] -> Prubr_41780 [desR] (phosphorylation)
* CO is linked to Prubr_61930 [devS] (relation type not given)
* Prubr_61930 [devS] -> Prubr_61940 [devR] (phosphorylation)
* Nitric oxide is linked to Prubr_61930 [devS] (relation type not given)
* mtrB -> Prubr_13320 [mtrA] (phosphorylation)
* Prubr_13320 [mtrA] => dnaA
* glnD -> Prubr_39790 [glnB]

## Genes
* Prubr_35850: hypothetical protein [K07636; EC 2.7.13.3]
* Prubr_62940: hypothetical protein [K07636; EC 2.7.13.3]
* Prubr_31630: two-component sensor histidine kinase [K07768; EC 2.7.13.3]
* Prubr_31640: DNA-binding response regulator [K07776]
* Prubr_53240: hypothetical protein [K02040]
* Prubr_61170: phosphate-binding protein PstS [K02040]
* pstS (Prubr_73350): phosphate ABC transporter substrate-binding protein PstS [K02040]
* Prubr_54430: sensor histidine kinase [K07646; EC 2.7.13.3]
* Prubr_54420: putative transcriptional regulatory protein KdpE [K07667]
* kdpA (Prubr_54470): potassium-transporting ATPase potassium-binding subunit [K01546]
* kdpB (Prubr_54460): potassium-transporting ATPase ATP-binding subunit [K01547; EC 7.2.2.6]
* Prubr_54440: hypothetical protein [K01548]
* Prubr_02290: cytochrome b561 [K02259; EC 1.17.99.9]
* Prubr_32190: hypothetical protein [K08372; EC 3.4.21.-]
* Prubr_35860: hypothetical protein [K08372; EC 3.4.21.-]
* Prubr_39250: hypothetical protein [K08372; EC 3.4.21.-]
* Prubr_42250: hypothetical protein [K08372; EC 3.4.21.-]
* Prubr_69440: hypothetical protein [K08372; EC 3.4.21.-]
* mtrB (Prubr_13310): sensor histidine kinase MtrB [K07654; EC 2.7.13.3]
* Prubr_13320: DNA-binding response regulator [K07670]
* dnaA (Prubr_24920): chromosomal replication initiator protein DnaA [K02313]
* Prubr_69470: hypothetical protein [K18353]
* Prubr_65870: hypothetical protein [K20483; EC 3.13.2.4]
* Prubr_74650: hypothetical protein [K20483; EC 3.13.2.4]
* Prubr_74640: hypothetical protein [K20484; EC 3.13.2.4]
* Prubr_32300: CoA ester lyase [K01644; EC 4.1.3.34]
* Prubr_55100: hypothetical protein [K01644; EC 4.1.3.34]
* Prubr_35710: hypothetical protein [K00027; EC 1.1.1.38]
* sfcA (Prubr_41480): malate dehydrogenase [K00027; EC 1.1.1.38]
* Prubr_59430: DNA-binding response regulator [K07684]
* Prubr_41770: histidine kinase [K07778; EC 2.7.13.3]
* Prubr_41780: DNA-binding response regulator [K07693]
* Prubr_61930: putative histidine kinase response regulator [K07682; EC 2.7.13.3]
* Prubr_61940: DNA-binding response regulator [K07695]
* Prubr_00180: hypothetical protein [K02651]
* Prubr_00150: protein kinase [K02283; EC 7.4.2.8]
* Prubr_20870: hypothetical protein [K02283; EC 7.4.2.8]
* Prubr_22890: ATP/GTP-binding protein [K02283; EC 7.4.2.8]
* Prubr_00160: hypothetical protein [K12510]
* Prubr_20860: hypothetical protein [K12510]
* Prubr_22900: hypothetical protein [K12510]
* Prubr_00170: hypothetical protein [K12511]
* Prubr_20850: hypothetical protein [K12511]
* Prubr_22910: hypothetical protein [K12511]
* glnD (Prubr_39800): bifunctional uridylyltransferase/uridylyl-removing enzyme [K00990; EC 2.7.7.59]
* Prubr_39790: nitrogen regulatory protein P-II 1 [K04751]
* glnA (Prubr_05330): glutamine synthetase [K01915; EC 6.3.1.2]
* Prubr_05500: type I glutamate--ammonia ligase [K01915; EC 6.3.1.2]
* Prubr_28280: glutamine synthetase [K01915; EC 6.3.1.2]
* glnA3-2 (Prubr_51470): glutamine synthetase [K01915; EC 6.3.1.2]
* Prubr_14190: acetyl-CoA acetyltransferase [K00626; EC 2.3.1.9]
* atoB (Prubr_23460): acetyl-CoA acetyltransferase [K00626; EC 2.3.1.9]
* Prubr_38250: acetyl-CoA acetyltransferase [K00626; EC 2.3.1.9]
* Prubr_52060: acetyl-CoA acetyltransferase [K00626; EC 2.3.1.9]
* Prubr_74240: acetyl-CoA acetyltransferase [K00626; EC 2.3.1.9]
* Prubr_54650: ABC transporter substrate-binding protein [K11688]
* Prubr_54640: hypothetical protein [K11689]
* Prubr_54630: permease [K11690]
* Prubr_04450: cAMP receptor protein [K10914]
* Prubr_29610: Crp/Fnr family transcriptional regulator [K10914]
* Prubr_07520: glycosyl hydrolase [K08738]
* Prubr_40910: hypothetical protein [K08738]
* Prubr_70150: hypothetical protein [K08738]
* cydA_1 (Prubr_33760): cytochrome ubiquinol oxidase subunit I [K00425; EC 7.1.1.7]
* cydA_2 (Prubr_58890): cytochrome ubiquinol oxidase subunit I [K00425; EC 7.1.1.7]
* cydA_3 (Prubr_60850): cytochrome ubiquinol oxidase subunit I [K00425; EC 7.1.1.7]
* cydB_1 (Prubr_33750): cytochrome bd oxidase subunit II [K00426; EC 7.1.1.7]
* cydB_2 (Prubr_58880): cytochrome c oxidase assembly protein [K00426; EC 7.1.1.7]
* Prubr_60840: cytochrome c oxidase assembly protein [K00426; EC 7.1.1.7]
* Prubr_37620: hypothetical protein [K25307; EC 3.1.3.48]
* Prubr_68790: UDP-N-acetyl-D-glucosamine dehydrogenase [K02472; EC 1.1.1.336]
* Prubr_52980: hypothetical protein [K01051; EC 3.1.1.11]
* Prubr_00570: hypothetical protein [K01179; EC 3.2.1.4]
* Prubr_34600: glucanase [K01179; EC 3.2.1.4]
* Prubr_38470: endoglucanase [K01179; EC 3.2.1.4]
* Prubr_42700: hypothetical protein [K01179; EC 3.2.1.4]
* Prubr_47840: glucanase [K01179; EC 3.2.1.4]
* Prubr_72220: hypothetical protein [K01179; EC 3.2.1.4]
* Prubr_10520: glucanase [K19668; EC 3.2.1.91]

The pathway described above: Two-component system - Polymorphospora rubra
KEGG pathway pry02020
Class: Environmental Information Processing > Signal transduction
